Glycerol degradation via glycerol kinase pathway in Agathobacter ruminis

Class: Polyol metabolism. Proteins placed by automatic annotation (unreviewed entries).

Sub-pathway: sn-glycerol 3-phosphate from glycerol
Step 1 of 1: glycerol kinase (EC 2.7.1.30). Genes: glpK (CSX02_03890, A0A2G3E4F8)
  glycerol + ATP = sn-glycerol 3-phosphate + ADP + H(+) [RHEA:21644]
